1914243.6 (emmamglass/ProbioticsAndWomensHealth): beta-Alanine metabolism
Organism: Citrobacter europaeus
8 reactions and 11 genes.
The model file names no subsystems; reactions are grouped by the subsystem or pathway that their identifiers have in BiGG, VMH, KEGG or MetaCyc, so a group may be only a fragment of its pathway.
The model names genes by KEGG entries, such as sty:STY0198. These are probably homologs, not this organism's own genes.

- L-Aspartate + H+ -> beta-Alanine + CO2 in the cytosol. L-Aspartate 1-Carboxy-Lyase (Beta-Alanine-Forming) (EC 4.1.1.11, 4.1.1.15), encoded by sty:STY0198.
- 2-Oxoglutarate + beta-Alanine <-> 3-Oxopropanoate + L-Glutamate in the cytosol. 3-Aminopropanoate:2-oxoglutarate aminotransferase (EC 2.6.1.19, 2.6.1.55), encoded by cbra:A6J81_22935 or cbra:A6J81_03230.
- NAD + CoA + 3-Oxopropanoate <-> NADH + CO2 + Acetyl-CoA in the cytosol. 3-Oxopropanoate:NAD+ oxidoreductase (decarboxylating, (EC 1.2.1.18, 1.2.1.27), encoded by cbra:A6J81_23165.
- NADP + CoA + 3-Oxopropanoate <-> NADPH + CO2 + Acetyl-CoA in the cytosol. 3-Oxopropanoate:NADP+ oxidoreductase (decarboxylating, (EC 1.2.1.18), encoded by cbra:A6J81_23165.
- Pantoate + ATP + beta-Alanine -> PPi + AMP + 2 H+ + PAN in the cytosol. Pantoate:Beta-Alanine Ligase (Amp-Forming) (EC 6.3.2.1), encoded by cbra:A6J81_12710.
- 3-Hydroxypropanoyl-CoA <-> H2O + Acrylyl-CoA in the cytosol. 3-Hydroxypropionyl-CoA hydro-lyase (EC 4.2.1.116, 4.2.1.17), encoded by dex:HWD60_13890 or cbra:A6J81_24535 or cbra:A6J81_16575.
- Acrylyl-CoA + FADH2 -> FAD + Propionyl-CoA in the cytosol. Propanoyl-Coa:(Acceptor) 2,3-Oxidoreductase (EC 1.3.99.3), encoded by msa:Mycsm_04532 or rby:CEJ39_14080.
- H+ + Malonyl-CoA -> CO2 + Acetyl-CoA in the cytosol. Malonyl-CoA Decarboxylase (EC 4.1.1.9), encoded by sme:SMa0151.

Genes: sty:STY0198, msa:Mycsm_04532, rby:CEJ39_14080, dex:HWD60_13890, cbra:A6J81_24535, cbra:A6J81_16575, sme:SMa0151, cbra:A6J81_22935, cbra:A6J81_03230, cbra:A6J81_12710, cbra:A6J81_23165